A KEGG organism pathway
Organism: Shewanella decolorationis (Prokaryotes > Bacteria > other Gammaproteobacteria > Shewanella)
The steps and any description are KEGG's general ones. This genome's genes are matched to them by orthology.

## Reactions
* Propenoyl-CoA <=> 3-Hydroxypropionyl-CoA. 3-Hydroxypropionyl-CoA <=> Propenoyl-CoA + H2O (R03045, EC 4.2.1.17). Catalysed by 3-hydroxyacyl-CoA dehydrogenase / enoyl-CoA hydratase / 3-hydroxybutyryl-CoA epimerase: fadJ (D0436_08355); 3-hydroxyacyl-CoA dehydrogenase / enoyl-CoA hydratase / 3-hydroxybutyryl-CoA epimerase / enoyl-CoA isomerase: fadB (D0436_00215).
* 3-Oxopropanoate => Acetyl-CoA. 3-Oxopropanoate + CoA + NAD+ <=> Acetyl-CoA + CO2 + NADH + H+ (R00705, EC 1.2.1.18, 1.2.1.27). Catalysed by malonate-semialdehyde dehydrogenase (acetylating) / methylmalonate-semialdehyde dehydrogenase: D0436_14770, D0436_16890.
* 3-Oxopropanoate => Acetyl-CoA. 3-Oxopropanoate + CoA + NADP+ <=> Acetyl-CoA + CO2 + NADPH + H+ (R00706, EC 1.2.1.18). Catalysed by malonate-semialdehyde dehydrogenase (acetylating) / methylmalonate-semialdehyde dehydrogenase: D0436_14770, D0436_16890.
* 3-Oxopropanoate <=> beta-Alanine. L-Alanine + 3-Oxopropanoate <=> Pyruvate + beta-Alanine (R00907, EC 2.6.1.18). Catalysed by beta-alanine--pyruvate transaminase: D0436_16885.
* beta-Alanine <=> 3-Oxopropanoate. beta-Alanine + 2-Oxoglutarate <=> 3-Oxopropanoate + L-Glutamate (R00908, EC 2.6.1.19). Catalysed by 4-aminobutyrate aminotransferase / (S)-3-amino-2-methylpropionate transaminase / 5-aminovalerate transaminase: gabT (D0436_16375).
* beta-Alanine => Pantothenate. ATP + (R)-Pantoate + beta-Alanine <=> AMP + Diphosphate + Pantothenate (R02473, EC 6.3.2.1). Catalysed by pantoate--beta-alanine ligase: panC (D0436_18500).

## Compounds on the reference map, across all species
Acetyl-CoA; L-Aspartate; Malonyl-CoA; beta-Alanine; Propanoyl-CoA; Uracil; L-Histidine; 3-Oxopropanoate; Spermidine; 4-Aminobutanoate; Malonate; Carnosine; 5,6-Dihydrouracil; 4-Aminobutyraldehyde; Spermine; Propynoate; Pantothenate; Propenoyl-CoA; 1,3-Diaminopropane; 3-Hydroxypropanoate; N-Acetyl-beta-alanine; beta-Alanyl-N(pi)-methyl-L-histidine; beta-Alanyl-CoA; 3-Ureidopropionate; D-4'-Phosphopantothenate; Quinolinate; beta-Alanyl-L-arginine; beta-Alanyl-L-lysine; 3-Aminopropanal; 3-Hydroxypropionyl-CoA; beta-Nitropropanoate; 3-Aminopropiononitrile

Name of this pathway: beta-Alanine metabolism - Shewanella decolorationis
KEGG pathway sdeo00410
Class: Metabolism > Metabolism of other amino acids

## Related pathways
* Fatty acid biosynthesis; Pyrimidine metabolism; Alanine, aspartate and glutamate metabolism; Arginine and proline metabolism; Cyanoamino acid metabolism; Propanoate metabolism; Pantothenate and CoA biosynthesis
